# Virion - Adenovirus - Pterocles gutturalis (yellow-throated sandgrouse)
KEGG pathway pguu03267
Organism: Pterocles gutturalis (yellow-throated sandgrouse) (Eukaryotes > Animals > Birds > other Neoaves)
Derived from the reference map by orthology, which does not show that the pathway is active here.
Class: Genetic Information Processing > Information processing in viruses

[Genes]
  CXADR (104464305): coxsackievirus and adenovirus receptor [K06788]
  104459097: T-lymphocyte activation antigen CD80-like [K05412]
  104460525: T-lymphocyte activation antigen CD86-like [K05413]
